Protein biosynthesis > ribosome biogenesis > rRNA biosynthesis > post-transcriptional rRNA modification > pseudouridylation > H/ACA small nucleolar ribonucleoprotein (snoRNP) rRNA pseudouridylation complex > pseudouridine synthase component Nap57/CBF5
Citrus clementina, MapMan bin assignment (PLAZA 5.0)

Identifier: 17.1.1.2.2.1.1
Parent bin: Protein biosynthesis > ribosome biogenesis > rRNA biosynthesis > post-transcriptional rRNA modification > pseudouridylation > H/ACA small nucleolar ribonucleoprotein (snoRNP) rRNA pseudouridylation complex

Genes assigned to this bin (1):
- LOC18033440 (H/ACA ribonucleoprotein complex subunit 4)
